tetrahydrofolate biosynthesis II

Organism: Cicer arietinum ICC4958
Source: Carietinum_icc4958Cyc enzyme list, placed on PMN pathways by enzyme name (computationally predicted pathway/genome database)

Reactions in order:
1. GTP + H2O => H+ + formate + 7,8-dihydroneopterin 3'-triphosphate (EC 3.5.4.16; GTP-CYCLOHYDRO-I-RXN)
   enzyme: GTP cyclohydrolase I, encoded by Ca_19167, Ca_05515
2. 7,8-dihydroneopterin 3'-triphosphate + H2O => H+ + 7,8-dihydroneopterin 3'-phosphate + diphosphate (EC 3.6.1.67; H2NEOPTERINP3PYROPHOSPHOHYDRO-RXN)
   enzyme: dihydroneopterin triphosphate diphosphatase, encoded by Ca_04051, Ca_30061
3. 7,8-dihydroneopterin 3'-phosphate + H2O => D-erythro-7,8-dihydroneopterin + phosphate (EC 3.6.1; DIHYDRONEOPTERIN-MONO-P-DEPHOS-RXN)
   no enzyme is linked to this step in the database
4. D-erythro-7,8-dihydroneopterin => glycolaldehyde + 6-(hydroxymethyl)-7,8-dihydropterin (EC 4.1.2.25; H2NEOPTERINALDOL-RXN)
   enzyme: dihydroneopterin aldolase, encoded by Ca_07919
5. 6-(hydroxymethyl)-7,8-dihydropterin + ATP => H+ + (7,8-dihydropterin-6-yl)methyl diphosphate + AMP (EC 2.7.6.3; H2PTERIDINEPYROPHOSPHOKIN-RXN)
   enzyme: 2-amino-4-hydroxy-6-hydroxymethyldihydropteridine diphosphokinase, encoded by Ca_24618, Ca_03872
6. chorismate + L-glutamine => 4-amino-4-deoxychorismate + L-glutamate (EC 2.6.1.85; PABASYN-RXN)
   enzyme: 4-amino-4-deoxychorismate synthase, encoded by Ca_10098, Ca_10183
7. 4-amino-4-deoxychorismate => H+ + 4-aminobenzoate + pyruvate (EC 4.1.3.38; ADCLY-RXN)
   enzyme: aminodeoxychorismate lyase, encoded by Ca_00933, Ca_10384, Ca_18694
8. (7,8-dihydropterin-6-yl)methyl diphosphate + 4-aminobenzoate => 7,8-dihydropteroate + diphosphate (EC 2.5.1.15; H2PTEROATESYNTH-RXN)
   enzyme: dihydropteroate synthase, encoded by Ca_03872, Ca_29078
   follows step 5
9. L-glutamate + 7,8-dihydropteroate + ATP => H+ + 7,8-dihydrofolate monoglutamate + phosphate + ADP (EC 6.3.2.12; DIHYDROFOLATESYNTH-RXN)
   enzyme: dihydrofolate synthetase, encoded by Ca_08309, Ca_18649
10. a 7,8-dihydrofolate + NADPH + H+ => a tetrahydrofolate + NADP+ (EC 1.5.1.3; DIHYDROFOLATEREDUCT-RXN)
   enzyme: dihydrofolate reductase, encoded by Ca_06851, Ca_14468, Ca_28418, Ca_18856
11. a tetrahydrofolate + L-glutamate + ATP => a tetrahydrofolate + ADP + phosphate (EC 6.3.2.17; FOLYLPOLYGLUTAMATESYNTH-RXN)
   enzyme: folylpoly-alpha-glutamate synthetase, encoded by Ca_13054, Ca_24503, Ca_26019, Ca_26150, Ca_15326, Ca_27555, Ca_28176, Ca_10857, Ca_11284, Ca_04977
12. 5,6,7,8-tetrahydrofolate + L-glutamate + ATP => 2 H+ + THF-L-glutamate + ADP + phosphate (EC 6.3.2.17; RXN-6102)
   enzyme: Tetrahydrofolate synthase, encoded by Ca_13054, Ca_24503, Ca_26019, Ca_26150, Ca_15326, Ca_27555, Ca_28176, Ca_10857, Ca_11284, Ca_04977
   follows step 10
13. UDP-α-D-glucose + 4-aminobenzoate => p-aminobenzoate-β-D-glucopyranosyl ester + UDP (RXN-6142)
   no enzyme is linked to this step in the database
   follows step 7
14. a 5,10-methenyltetrahydrofolate + H2O <=> an N10-formyltetrahydrofolate + H+ (EC 3.5.4.9; METHENYLTHFCYCLOHYDRO-RXN)
   enzyme: methenyltetrahydrofolate cyclohydrolase, encoded by Ca_06440, Ca_04368, Ca_10794, Ca_12124, Ca_05411
15. an N10-formyltetrahydrofolate + ADP + phosphate <=> a tetrahydrofolate + ATP + formate (EC 6.3.4.3; FORMATETHFLIG-RXN)
   enzyme: formate:tetrahydropteroylpolyglutamate ligase, encoded by Ca_11824

Genes (35): Ca_19167, Ca_05515, Ca_04051, Ca_30061, Ca_07919, Ca_24618, Ca_03872, Ca_10098, Ca_10183, Ca_00933, Ca_10384, Ca_18694, Ca_29078, Ca_08309, Ca_18649, Ca_06851, Ca_14468, Ca_28418, Ca_18856, Ca_13054, Ca_24503, Ca_26019, Ca_26150, Ca_15326, Ca_27555, Ca_28176, Ca_10857, Ca_11284, Ca_04977, Ca_06440, Ca_04368, Ca_10794, Ca_12124, Ca_05411, Ca_11824

Identifier: PWY-3742
Pathway class: Folate Biosynthesis
Evidence in the reference record: computational

Summary (from the reference record of this pathway):
General information: Tetrahydrofolate (vitamin B9) and its derivatives, commonly termed folates, are vital cofactors for enzymes mediating one-carbon-transfer reactions [PMID 9190084] [PMID 10785666]. Folates are involved in a wide range of key metabolic functions including the biosynthesis of methionine, purines, thymidylate and panthotenate. In plants folates are also involved in photorespiration, amino acid metabolism and chloroplastic protein biosynthesis [PMID 11960743] [PMID 12644692]. The fluxes through C1 pathways mediated by folates are especially high for methylated compounds such as the secondary metabolites lignin, alkaloids and betaines and for primary metabolites such as choline, pectine and chlorophyll [PMID 11337394]. Although the biosynthetic steps in microbial folate biosynthesis essentially mirror the plant variant several differences are noteworthy. In contrast to the bacteria pathway (superpathway of tetrahydrofolate biosynthesis and salvage) which predominantly takes place in the cytosol, the plant variant of tetrahydrofolate biosynthesis is split between three subcellular compartments [PMID 11960743]. Several plant enzymes involved in the tetrahydrofolate biosynthesis differ from their microbial counterparts with regard to functionality, regulation and composition [PMID 9190084] [PMID 14745019] [PMID 15500462]. Plants prefer the polyglutamylated forms of folates (compare folate polyglutamylation, folate polyglutamylation II) since the turnover rate of those compounds is markedly increased [PMID 9190084] and meets the high demands for folates as observed in plants [PMID 11960743]. In addition the conjugated forms of folate facilitate the retention of the vitamin within the cell and its subcellular compartments [PMID 1916088]. Bacteria, fungi, and plants synthesize folates de novo, but humans are unable to synthesize folate and need a dietary supply. Lack of folate is the most serious vitamin deficiency decease for humans and results in reduced DNA synthesis and cell division rate. Folates are, to a varying degree, all unstable, due to the oxidative cleavage into pteridine and pPABA glutamate moieties which is additionally promoted by light. The high demand for folate in fundamental metabolic processes and their chemical susceptibility to oxygen and light may be part of the difficulties to prevent folate deficiency even in highly developed countries and has aroused intensive research to genetically engineer the folate biosynthetic pathway. Special information: Folates are tripartite molecules and are made up of pterin, p-aminobenzoate (pABA) and glutamate moieties. In plants the pterin moiety is formed from GTP in the cytosol, which couples to pABA (synthesized in plastids) in mitochondria followed by subsequent glutamylation and reduction steps which may take place in cytosol, mitochondria and plastids [PMID 11960743] [PMID 11752472]. The one-carbon units are either attached to the N-5 of the pterin moiety, to the N-10 of the pAPA moiety or are brigded in between those two (e.g. 5,10-methenyl or methylene-THF). Increased efforts in research to unravel the plant folate biosynthesis have recently resulted in the cloning of the missing plant enzymes - aminodeoxychorismate synthase (ADCS) [PMID 14745019], aminodeoxychorismate lyase (ADC lyase) [PMID 15500462] and dihydroneopterin aldolase (DHN aldolase) [PMID 15107504] [PMID 15165863]completing the enzymatic steps in folate biosynthesis. In the pABA branch a reaction unique to plants has been identified, which reversibly converts pABA to its glucose ester by a cytosolic glucosyltransferase. It has been shown that most of the pAPA in plants exists as glucose ester. Although the physiological function of this reaction remains to be elucidated the glucose ester was proposed to be involved in storage and transportation processes of pAPA [PMID 12668665]. The complete set of folate enzymes is only present in mitochondria. However, the recent discovery that folylpolyglutamate synthases are present in cytosol, mitochondria and plastids with each of them encoded by a different gene in Arabidopsis thaliana [PMID 11752472] points to the fact that at least parts of the pathway can be carried out independently in those compartments. Interestingly, the enzyme hydrolyzing the polyglutamylated folates (γ-glutamyl hydrolase) has been found to be an extracellular enzyme in plants [PMID 8912628]. Consequently, the transport and exact conversion of folates and their derivatives within the different cell compartments and their regulation pattern remains to be clarified before successfully attempting the endeavor to genetically engineer this pathway.
